A KEGG organism pathway
Organism: Haematobacter massiliensis (Prokaryotes > Bacteria > Alphaproteobacteria > Haematobacter)
Projected from a reference pathway through KEGG orthologs, so not all of it need apply to this organism.

## Genes
- secY (HmaOT1_10680): preprotein translocase subunit SecY [K03076]
- secE (HmaOT1_10865): preprotein translocase subunit SecE [K03073]
- secG (HmaOT1_09480): preprotein translocase subunit SecG [K03075]
- secD (HmaOT1_09755): protein translocase subunit SecD [K03072]
- secF (HmaOT1_09750): protein translocase subunit SecF [K03074]
- yajC (HmaOT1_09760): preprotein translocase subunit YajC [K03210]
- yidC (HmaOT1_10565): membrane protein insertase YidC [K03217]
- secA (HmaOT1_12990): preprotein translocase subunit SecA [K03070; EC 7.4.2.8]
- secB (HmaOT1_13745): protein-export chaperone SecB [K03071]
- HmaOT1_06755: signal recognition particle protein [K03106; EC 3.6.5.4]
- ffs (HmaOT1_12685): signal recognition particle sRNA small type [K01983]
- ftsY (HmaOT1_04605): signal recognition particle-docking protein FtsY [K03110]
- HmaOT1_10280: Sec-independent protein translocase TatA [K03116]
- tatB (HmaOT1_10275): twin-arginine translocase subunit TatB [K03117]
- tatC (HmaOT1_10270): twin-arginine translocase subunit TatC [K03118]
- lepB (HmaOT1_02340): signal peptidase I [K03100; EC 3.4.21.89]
- HmaOT1_01930: signal peptidase II [K03101; EC 3.4.23.36]
- lspA (HmaOT1_19165): signal peptidase II [K03101; EC 3.4.23.36]
- lspA (HmaOT1_01130): signal peptidase II [K03101; EC 3.4.23.36]

The pathway described above: Protein export - Haematobacter massiliensis
KEGG pathway hml03060
Class: Genetic Information Processing > Folding, sorting and degradation
